Triacylglycerol biosynthesis in Nocardia flavorosea

Class: Glycerolipid metabolism. Proteins placed by automatic annotation (unreviewed entries).

Member: diacylglycerol O-acyltransferase (EC 2.3.1.20). Genes: HGA15_04115 (A0A846YC56), HGA15_18085 (A0A846YGC7), HGA15_24915 (A0A846YJP5), HGA15_25025 (A0A846YQY0)
  an acyl-CoA + a 1,2-diacyl-sn-glycerol = a triacyl-sn-glycerol + CoA [RHEA:10868]
